Target: Lck
Organism: Rattus norvegicus (translated from human by orthology)
Identifier: Q01621
Protein name: Proto-oncogene tyrosine-protein kinase LCK

Regulation collected from pathway and interaction resources:
Phosphorylation at Ser42 by Mapk3 [HPRD, KEA, PhosphoSite, phosphoELM; PMID 8226850, 8506364]; Mapk1 [HPRD, KEA, PhosphoSite, phosphoELM; PMID 8226850, 8506364]; Prkaca [HPRD, KEA, PhosphoSite, SIGNOR, phosphoELM; PMID 8506364, 8226850]; Prkca [HPRD, KEA, PhosphoSite, SIGNOR, phosphoELM; PMID 8506364, 8226850]; Prkca [SIGNOR; PMID 8506364]; Prkaca [SIGNOR; PMID 8506364]
Phosphorylation at Ser59 by Mapk3 [SIGNOR; PMID 8618896]; Mapk1 [SIGNOR; PMID 8618896]
Phosphorylation at Tyr192 by A6J6S3 [HPRD, KEA, PhosphoSite, REACH, RLIMS-P, SIGNOR, Sparser, phosphoELM; PMID 16497976, 19664994, 8798764, 15659558, 25990959, 7518561, 8845015]; Syk [SIGNOR; PMID 8798764]
Dephosphorylation at Tyr394 by Ptpn6 [SIGNOR; PMID 11294838]; Ptprc [SIGNOR; PMID 11259588]
Phosphorylation at Tyr394 by Lck [HPRD, KEA, PhosphoSite, RLIMS-P, SIGNOR, Sparser, phosphoELM; PMID 15144186, 18578522, 8258691, 8405050, 8945479, 15592455, 15659558, 16111633, 17192257, 3265417, 89123626, 1697929, 19201869, 19398758, 19426503, 21152094, 2250907, 24405902, 24463463, 25535246, 26539553, 27091106, 27547268, 27835610, 28250239, 7486706, 7538674, 7962172, 8414515, 8631775, 8977110, 9658584]; A0A0G2K8U8 [HPRD, KEA, PhosphoSite, phosphoELM; PMID 15144186, 18578522, 8258691, 8405050, 8945479, 15592455, 15659558, 89123626]; Ptprc [NCI-PID, REACH, SIGNOR; PMID 11259588, 20346773, 2141684, 2548204]; Ptpn6 [NCI-PID, SIGNOR; PMID 11294838, 8790380]; Lck [SIGNOR; PMID 2250907]; Pkn2 [PhosphoSite]; Axl [PhosphoSite]
Phosphorylation at Tyr505 by Csk [HPRD, KEA, PhosphoSite, REACH, RLIMS-P, SIGNOR, Sparser, phosphoELM; PMID 12485116, 15144186, 16497976, 18691976, 19901323, 15592455, 15743820, 89123626, 8945479, 10462741, 11181701, 14610046, 1639064, 20346773, 20813252, 22426112, 22507872, 22566970, 24227778, 24463463, 24764511, 24816556, 25595912, 25979654, 27045023, 27460989, 27547268, 28448599, 28522807, 31641081, 33684096, 8183556, 8193535]; Lck [HPRD, KEA, PhosphoSite, RLIMS-P, phosphoELM; PMID 12485116, 15144186, 15592455, 15743820, 17192257, 3265417, 89123626, 8945479, 24463463, 7872793, 9658584]; Ptprc [KEA, NCI-PID, Reactome, SIGNOR; PMID 15743820, 10360179, 11259588, 11827988, 17719247, 19290918, 20346773, 2141684, 21543337, 2548204]